EMBL GEMs Leifsonia rubra CMS 76R: Pentose phosphate pathway
Organism: Leifsonia rubra CMS 76R
10 reactions and 10 genes.
The model file names no subsystems; reactions are grouped by the subsystem or pathway that their identifiers have in BiGG, VMH, KEGG or MetaCyc, so a group may be only a fragment of its pathway.

1. 2-dehydro-3-deoxy-phosphogluconate aldolase (EDA), EC 4.1.2.55
   2-Dehydro-3-deoxy-D-gluconate 6-phosphate -> Glyceraldehyde 3-phosphate + Pyruvate  (cytosol)
   Genes: WP_021810759.1

2. Transaldolase (TALA), EC 2.2.1.2
   Glyceraldehyde 3-phosphate + Sedoheptulose 7-phosphate <-> D-Erythrose 4-phosphate + D-Fructose 6-phosphate  (cytosol)
   Genes: WP_021810298.1

3. Transketolase (TKT2), EC 2.2.1.1
   D-Erythrose 4-phosphate + D-Xylulose 5-phosphate <-> D-Fructose 6-phosphate + Glyceraldehyde 3-phosphate  (cytosol)
   Genes: WP_021810297.1

4. Transketolase (TKT1), EC 2.2.1.1
   Alpha-D-Ribose 5-phosphate + D-Xylulose 5-phosphate <-> Glyceraldehyde 3-phosphate + Sedoheptulose 7-phosphate  (cytosol)
   Genes: WP_021810297.1

5. Beta-D-Glucose-6-phosphate NADP+ 1-oxoreductase (G6PBDH), EC 1.1.1.49
   NADP+ + Beta D glucose 6 phosphate -> 6-phospho-D-glucono-1,5-lactone + H+ + NADPH  (cytosol)
   Genes: WP_021808847.1

6. Glucose 6-phosphate dehydrogenase (G6PDH2r), EC 1.1.1.49
   D-Glucose 6-phosphate + NADP+ <-> 6-phospho-D-glucono-1,5-lactone + H+ + NADPH  (cytosol)
   Genes: WP_021808847.1 or WP_021810300.1

7. 6-phosphogluconolactonase (PGL), EC 3.1.1.31
   6-phospho-D-glucono-1,5-lactone + H2O -> 6-Phospho-D-gluconate + H+  (cytosol)
   Genes: WP_021810302.1 or WP_084528137.1

8. Phosphogluconate dehydrogenase (GND), EC 1.1.1.44
   6-Phospho-D-gluconate + NADP+ -> CO2 + NADPH + D-Ribulose 5-phosphate  (cytosol)
   Genes: WP_021810488.1

9. Ribulose 5-phosphate 3-epimerase (RPE), EC 5.1.3.1
   D-Ribulose 5-phosphate <-> D-Xylulose 5-phosphate  (cytosol)
   Genes: WP_021810784.1

10. Ribose-5-phosphate isomerase (RPI), EC 5.3.1.6
   Alpha-D-Ribose 5-phosphate <-> D-Ribulose 5-phosphate  (cytosol)
   Genes: WP_021808902.1

Genes: WP_021810759.1, WP_021808847.1, WP_021810300.1, WP_021810488.1, WP_021810302.1, WP_084528137.1, WP_021810784.1, WP_021808902.1, WP_021810298.1, WP_021810297.1